GDP-L-fucose biosynthesis via de novo pathway in Flammeovirga agarivorans

Class: Nucleotide-sugar biosynthesis. Proteins placed by automatic annotation (unreviewed entries).

Sub-pathway: GDP-L-fucose from GDP-alpha-D-mannose
Step 2 of 2: GDP-L-fucose synthase (EC 1.1.1.271). Genes: fcl (HGP29_04710, A0A7X8SHS1)
  GDP-beta-L-fucose + NADP(+) = GDP-4-dehydro-alpha-D-rhamnose + NADPH + H(+) [RHEA:18885]
